Pentose and glucuronate interconversion in Halomonas eurihalina

Class: Carbohydrate metabolism. Proteins placed by automatic annotation (unreviewed entries).

Member: mannonate dehydratase (EC 4.2.1.8). Genes: uxuA (FZZ93_06660, A0A5D9D975)
  D-mannonate = 2-dehydro-3-deoxy-D-gluconate + H2O [RHEA:20097]
